Photosynthesis > calvin cycle > ribulose-1,5-bisphosphat carboxylase/oxygenase (RuBisCo) activity > RuBisCo regulation > ATP-dependent activase (RCA)
Micromonas commoda, MapMan bin assignment (PLAZA 5.0)

Identifier: 1.2.1.3.2
Parent bin: Photosynthesis > calvin cycle > ribulose-1,5-bisphosphat carboxylase/oxygenase (RuBisCo) activity > RuBisCo regulation

Genes assigned to this bin (1):
- MCO07G508
